Methylglyoxal degradation in Roseitalea porphyridii

Class: Secondary metabolite metabolism. Proteins placed by automatic annotation (unreviewed entries).

Sub-pathway: (R)-lactate from methylglyoxal
Step 2 of 2: hydroxyacylglutathione hydrolase (EC 3.1.2.6). Genes: gloB (E0E05_00570, A0A4P6UVF6)
  an S-(2-hydroxyacyl)glutathione + H2O = a 2-hydroxy carboxylate + glutathione + H(+) [RHEA:21864]
